Taurine and hypotaurine metabolism - Chondrinema litorale
KEGG pathway clit00430
Organism: Chondrinema litorale (Prokaryotes > Bacteria > Bacteroidota > Chondrinema)
Genes are placed on KEGG's reference pathway by orthology. The organism may not use every step.
Class: Metabolism > Metabolism of other amino acids

## Reactions
Taurine => 5-L-Glutamyl-taurine. (5-L-Glutamyl)-peptide + Taurine <=> Peptide + 5-L-Glutamyl-taurine (R01687, EC 2.3.2.2). Catalysed by gamma-glutamyltranspeptidase / glutathione hydrolase: ggt (OQ292_04015), ggt (OQ292_06590), ggt (OQ292_27655), OQ292_29865.
L-Alanine <=> Pyruvate. L-Alanine + NAD+ + H2O <=> Pyruvate + Ammonia + NADH + H+ (R00396, EC 1.4.1.1). Catalysed by alanine dehydrogenase: ald (OQ292_01185), OQ292_07510.
